DTTP biosynthesis in Aquibium oceanicum

Class: Pyrimidine metabolism. Proteins placed by automatic annotation (unreviewed entries).

Member: thymidylate synthase (EC 2.1.1.45). Genes: thyA (BSQ44_13495, A0A1L3SSF9)
  dUMP + (6R)-5,10-methylene-5,6,7,8-tetrahydrofolate = 7,8-dihydrofolate + dTMP [RHEA:12104]
